Vitamin B6 metabolism - Tenebrio molitor (yellow mealworm)
KEGG pathway tmol00750
Organism: Tenebrio molitor (yellow mealworm) (Eukaryotes > Animals > Insects > Coleoptera)
Projected from a reference pathway through KEGG orthologs, so not all of it need apply to this organism.
Only part of this genome's gene assignments is listed here.
Class: Metabolism > Metabolism of cofactors and vitamins

## Reactions
- 2-Oxo-3-hydroxy-4-phosphobutanoate <=> O-Phospho-4-hydroxy-L-threonine. O-Phospho-4-hydroxy-L-threonine + 2-Oxoglutarate <=> 2-Oxo-3-hydroxy-4-phosphobutanoate + L-Glutamate (R05085, EC 2.6.1.52). Catalysed by phosphoserine aminotransferase: 138134388.
- Pyridoxal => Pyridoxal phosphate. ATP + Pyridoxal <=> ADP + Pyridoxal phosphate (R00174, EC 2.7.1.35). Catalysed by pyridoxine kinase: Pdxk (138132266).
- Pyridoxal phosphate => Pyridoxal. Pyridoxal phosphate + H2O <=> Pyridoxal + Orthophosphate (R00173, EC 3.1.3.74). Catalysed by pyridoxal phosphate phosphatase PHOSPHO2: 138132298.
- Pyridoxine => Pyridoxine phosphate. ATP + Pyridoxine <=> ADP + Pyridoxine phosphate (R01909, EC 2.7.1.35). Catalysed by pyridoxine kinase: Pdxk.
- Pyridoxine phosphate => Pyridoxine. Pyridoxine + Orthophosphate <=> Pyridoxine phosphate + H2O (R01911, EC 3.1.3.74). Catalysed by pyridoxal phosphate phosphatase PHOSPHO2: 138132298.
- Pyridoxamine => Pyridoxamine phosphate. ATP + Pyridoxamine <=> ADP + Pyridoxamine phosphate (R02493, EC 2.7.1.35). Catalysed by pyridoxine kinase: Pdxk.
- Pyridoxamine phosphate => Pyridoxamine. Pyridoxamine + Orthophosphate <=> Pyridoxamine phosphate + H2O (R02494, EC 3.1.3.74). Catalysed by pyridoxal phosphate phosphatase PHOSPHO2: 138132298.
